Ammonia assimilation cycle

Organism: Helianthus annuus
Source: Plant Reactome R-HAN-1119443; GO: ammonia assimilation cycle (GO:0019676)

Inferred computationally, by protein orthology, from the curated rice pathway; names of forms and residue numbers follow that pathway's proteins.

Part of: Inorganic nutrients metabolism

Steps, following the curated links (steps without a link are placed after those that make their inputs):

(1) Formation of L-Gln from L-Glu in plastid
ATP + L-Glu + NH3 → ADP + L-Gln + Pi
Location: plastid stroma
Enzyme or catalyst: Homologues of glutamate-ammonia ligase, glutamine synthetase activity (EC 6.3.1.2)
Where:
  L-Glu = L-glutamate(1-)
  L-Gln = L-glutamine zwitterion
  Homologues of glutamate-ammonia ligase = any of LOC110894104, LOC110886282
Followed by: step 2, step 3

(2) Conversion of L-Gln to L-Glu catalyzed by NADH-GOGAT
NADH + H+ + 2OG + L-Gln → NAD+ + L-Glu
Location: plastid stroma
Enzyme or catalyst: Homologues of glutamate synthase (NADH) [chloroplast stroma], glutamate synthase (NADH) activity (EC 1.4.1.14)
Where:
  2OG = 2-oxoglutarate(2-)
  Homologues of glutamate synthase (NADH) = any of LOC110912724, LOC110878172

(3) Conversion of L-Gln to L-Glu catalyzed by Fd-GOGAT
2OG + a reduced ferredoxin + L-Gln → an oxidized ferredoxin + L-Glu
Location: plastid stroma
Enzyme or catalyst: LOC110928568 [chloroplast stroma], glutamate synthase (ferredoxin) activity (EC 1.4.7.1)

(4) Formation of L-Gln from L-Glu in cytosol
NH3 + ATP + L-Glu → ADP + L-Gln + Pi
Location: cytosol
Enzyme or catalyst: Homologues of glutamate-ammonia ligase, glutamine synthetase activity (EC 6.3.1.2)
Leads on, in another pathway, to: L-glutamine+2-oxaloglutarate+ 2 reduced ferredoxins->2 L-glutamate+2 oxidized ferredoxins (in Glutamate biosynthesis V); glutamate synthesis (NADH dependent) plastidic (in Glutamate biosynthesis IV)

Members (9): HanXRQr2_Chr14g0646981, HanXRQr2_Chr14g0647081, HanXRQr2_Chr16g0747261, LOC110868051, LOC110878172, LOC110886282, LOC110894104, LOC110912724, LOC110928568